Glycerol degradation via glycerol kinase pathway in Streptomyces corynorhini

Class: Polyol metabolism. Proteins placed by automatic annotation (unreviewed entries).

Sub-pathway: sn-glycerol 3-phosphate from glycerol
Step 1 of 1: glycerol kinase (EC 2.7.1.30). Genes: glpK (DVH02_06870, A0A370BER4)
  glycerol + ATP = sn-glycerol 3-phosphate + ADP + H(+) [RHEA:21644]
